Porphyrin metabolism - Vibrio pomeroyi YSX02
KEGG pathway vpx00860
Organism: Vibrio pomeroyi YSX02
Projected from a reference pathway through KEGG orthologs, so not all of it need apply to this organism.
Only part of this genome's gene assignments is listed here.
Class: Metabolism > Metabolism of cofactors and vitamins

Heme biosynthesis, plants and bacteria, glutamate => heme (module M00121, partly present)
Step 1: L-Glutamate => L-Glutamyl-tRNA(Glu). tRNA(Glu) + L-Glutamate + ATP <=> L-Glutamyl-tRNA(Glu) + Diphosphate + AMP (R05578, EC 6.1.1.17). Catalysed by glutamyl-tRNA synthetase: gltX (L0992_03990).
Step 2: L-Glutamyl-tRNA(Glu) => (S)-4-Amino-5-oxopentanoate. L-Glutamyl-tRNA(Glu) + NADPH + H+ <=> (S)-4-Amino-5-oxopentanoate + tRNA(Glu) + NADP+ (R04109, EC 1.2.1.70). Catalysed by glutamyl-tRNA reductase: hemA (L0992_03870).
Step 3: (S)-4-Amino-5-oxopentanoate => 5-Aminolevulinate. Reaction R02272.
Step 4: 5-Aminolevulinate => Porphobilinogen. 2 5-Aminolevulinate <=> Porphobilinogen + 2 H2O (R00036, EC 4.2.1.24). Catalysed by porphobilinogen synthase: hemB (L0992_00360).
Step 5: Porphobilinogen => Hydroxymethylbilane. 4 Porphobilinogen + H2O <=> Hydroxymethylbilane + 4 Ammonia (R00084, EC 2.5.1.61). Catalysed by hydroxymethylbilane synthase: hemC (L0992_15535).
Step 6: Hydroxymethylbilane => Uroporphyrinogen III. Reaction R03165.
Step 7: Uroporphyrinogen III => Coproporphyrinogen III. Uroporphyrinogen III <=> Coproporphyrinogen III + 4 CO2 (R03197, EC 4.1.1.37). Catalysed by uroporphyrinogen decarboxylase: hemE (L0992_15100).
Step 8: Coproporphyrinogen III => Protoporphyrinogen IX. Coproporphyrinogen III + Oxygen <=> Protoporphyrinogen IX + 2 CO2 + 2 H2O (R03220, EC 1.3.3.3). Catalysed by coproporphyrinogen III oxidase: hemF (L0992_15845). Alternatively: Coproporphyrinogen III + 2 S-Adenosyl-L-methionine <=> Protoporphyrinogen IX + 2 CO2 + 2 L-Methionine + 2 5'-Deoxyadenosine (R06895, EC 1.3.98.3). Catalysed by oxygen-independent coproporphyrinogen III oxidase: hemN (L0992_00405).
Step 9: Protoporphyrinogen IX => Protoporphyrin. Reaction R03222 or R09489 or R12605.
Step 10: Protoporphyrin => Heme. Reaction R00310.

Further reactions
- Uroporphyrinogen I => Coproporphyrinogen I. Uroporphyrinogen I <=> Coproporphyrinogen I + 4 CO2 (R04972, EC 4.1.1.37). Catalysed by uroporphyrinogen decarboxylase: hemE.
- Heme => Heme O. Heme + H2O + trans,trans-Farnesyl diphosphate <=> Heme O + Diphosphate (R07411, EC 2.5.1.141). Catalysed by heme o synthase: cyoE (L0992_05265).
